# Streptomycin biosynthesis - Salipaludibacillus sp. LMS25
KEGG pathway slms00521
Organism: Salipaludibacillus sp. LMS25 (Prokaryotes > Bacteria > Bacilli > Salipaludibacillus)
The steps and any description are KEGG's general ones. This genome's genes are matched to them by orthology.
Class: Metabolism > Biosynthesis of other secondary metabolites

## dTDP-L-Rha biosynthesis, Glc-1P => dTDP-L-Rha (module M00793, partly present)
(1) D-Glucose 1-phosphate => dTDP-glucose. dTTP + D-Glucose 1-phosphate <=> Diphosphate + dTDP-glucose (R02328, EC 2.7.7.24). Catalysed by glucose-1-phosphate thymidylyltransferase: rfbA (MM221_20370).
(2) dTDP-glucose => dTDP-4-oxo-6-deoxy-D-glucose. dTDP-glucose <=> dTDP-4-oxo-6-deoxy-D-glucose + H2O (R06513, EC 4.2.1.46). Catalysed by dTDP-glucose 4,6-dehydratase: rfbB (MM221_20365).
(3) dTDP-4-oxo-6-deoxy-D-glucose <=> dTDP-4-dehydro-beta-L-rhamnose (R06514, EC 5.1.3.13). Catalysed by dTDP-4-dehydrorhamnose 3,5-epimerase: rfbC (MM221_20360).
(4) dTDP-4-dehydro-beta-L-rhamnose => dTDP-L-rhamnose. Reaction R02777. No gene is listed for this step.

## Further reactions
* D-Glucose 1-phosphate <=> D-Glucose 6-phosphate (R08639, EC 5.4.2.2). Catalysed by phosphoglucomutase: MM221_16485.
* 1D-myo-Inositol 3-phosphate => myo-Inositol. 1D-myo-Inositol 3-phosphate + H2O <=> myo-Inositol + Orthophosphate (R01187, EC 3.1.3.25). Catalysed by myo-inositol-1(or 4)-monophosphatase: MM221_01130.
* D-Glucose => D-Glucose 6-phosphate. ATP + D-Glucose <=> ADP + D-Glucose 6-phosphate (R00299, EC 2.7.1.2). Catalysed by glucokinase: MM221_18055.
